A KEGG organism pathway
Organism: Blautia argi (Prokaryotes > Bacteria > Clostridia > Blautia)
The steps and any description are KEGG's general ones. This genome's genes are matched to them by orthology.

## Reactions
  Cys-Gly => Glycine + L-Cysteine. Cys-Gly + H2O <=> L-Cysteine + Glycine (R00899, EC 3.4.13.-). Catalysed by dipeptidase D: DQQ01_09960, DQQ01_11225.
  R-S-Cysteinylglycine => S-Substituted L-cysteine + Glycine. R-S-Cysteinylglycine + H2O <=> S-Substituted L-cysteine + Glycine (R04951, EC 3.4.13.-). Catalysed by dipeptidase D: DQQ01_09960, DQQ01_11225.
  NADP+ => NADPH. Isocitrate + NADP+ <=> 2-Oxoglutarate + CO2 + NADPH + H+ (R00267, EC 1.1.1.42). Catalysed by isocitrate dehydrogenase: DQQ01_09450.
  Putrescine => Spermidine. S-Adenosylmethioninamine + Putrescine <=> 5'-Methylthioadenosine + Spermidine (R01920, EC 2.5.1.16). Catalysed by spermidine synthase: DQQ01_10835.
  Cadaverine => Aminopropylcadaverine. S-Adenosylmethioninamine + Cadaverine <=> 5'-Methylthioadenosine + Aminopropylcadaverine (R08359, EC 2.5.1.16). Catalysed by spermidine synthase: DQQ01_10835.

## Compounds on the reference map, across all species
NADPH; NADP+; Acetyl-CoA; L-Glutamate; Glycine; Glutathione; Ascorbate; L-Ornithine; L-Cysteine; Glutathione disulfide; Putrescine; L-Amino acid; Spermidine; gamma-L-Glutamyl-L-cysteine; Spermine; RX; Cys-Gly; Cadaverine; 5-Oxoproline; Trypanothione; R-S-Glutathione; Trypanothione disulfide; Bis-gamma-glutamylcystine; (5-L-Glutamyl)-L-amino acid; Dehydroascorbate; S-Substituted L-cysteine; S-Substituted N-acetyl-L-cysteine; R-S-Cysteinylglycine; Glutathionylspermidine; Glutathionylspermine; Bis(glutathionyl)spermine; Bis(glutathionyl)spermine disulfide; Aminopropylcadaverine; Glutathionylaminopropylcadaverine; Homotrypanothione; Homotrypanothione disulfide; Tryparedoxin; Tryparedoxin disulfide

The pathway described above: Glutathione metabolism - Blautia argi
KEGG pathway blau00480
Class: Metabolism > Metabolism of other amino acids

## Related pathways
  Arginine biosynthesis; Alanine, aspartate and glutamate metabolism; Cysteine and methionine metabolism; Cyanoamino acid metabolism
